A KEGG organism pathway
Organism: Paracoccidioides lutzii Pb01 (Eukaryotes > Fungi > Ascomycetes > Eurotiomycetes)
Derived from the reference map by orthology, which does not show that the pathway is active here.

## Reaction sequence 1 (genes listed for only part of it)
Step 1: L-Aspartate => 4-Phospho-L-aspartate. ATP + L-Aspartate <=> ADP + 4-Phospho-L-aspartate (R00480, EC 2.7.2.4). Catalysed by aspartate kinase: PAAG_07390 (PAAG_12388).
Step 2: 4-Phospho-L-aspartate => L-Aspartate 4-semialdehyde. L-Aspartate 4-semialdehyde + Orthophosphate + NADP+ <=> 4-Phospho-L-aspartate + NADPH + H+ (R02291, EC 1.2.1.11). Catalysed by aspartate-semialdehyde dehydrogenase: PAAG_08065.
Step 3: L-Aspartate 4-semialdehyde <=> L-Homoserine. L-Homoserine + NAD+ <=> L-Aspartate 4-semialdehyde + NADH + H+ (R01773, EC 1.1.1.3). Catalysed by homoserine dehydrogenase: PAAG_01991. Alternatively: L-Homoserine + NADP+ <=> L-Aspartate 4-semialdehyde + NADPH + H+ (R01775, EC 1.1.1.3). Catalysed by homoserine dehydrogenase: PAAG_01991.
Step 4: L-Homoserine <=> O-Succinyl-L-homoserine. Succinyl-CoA + L-Homoserine <=> CoA + O-Succinyl-L-homoserine (R01777, EC 2.3.1.46). Catalysed by homoserine O-acetyltransferase/O-succinyltransferase: PAAG_04925.
Step 5: O-Succinyl-L-homoserine => L-Cystathionine. O-Succinyl-L-homoserine + L-Cysteine <=> L-Cystathionine + Succinate (R03260, EC 2.5.1.48). Catalysed by cystathionine gamma-synthase: PAAG_08928.
Step 6: From the product of step 3: L-Homoserine => O-Phospho-L-homoserine. ATP + L-Homoserine <=> ADP + O-Phospho-L-homoserine (R01771, EC 2.7.1.39). Catalysed by homoserine kinase: PAAG_04348.
Step 7: O-Phospho-L-homoserine => L-Cystathionine. Reaction R13363. No gene is listed for this step.
Step 8: L-Cystathionine => L-Homocysteine. L-Cystathionine + H2O <=> L-Homocysteine + Ammonia + Pyruvate (R01286, EC 4.4.1.13). Catalysed by cysteine-S-conjugate beta-lyase: PAAG_08405.
Step 9: L-Homocysteine => L-Methionine. 5-Methyltetrahydropteroyltri-L-glutamate + L-Homocysteine <=> Tetrahydropteroyltri-L-glutamate + L-Methionine (R04405, EC 2.1.1.14). Catalysed by 5-methyltetrahydropteroyltriglutamate--homocysteine methyltransferase: PAAG_07626.

## Reaction sequence 2
Step 1: L-Methionine => S-Adenosyl-L-methionine. Orthophosphate + Diphosphate + S-Adenosyl-L-methionine <=> ATP + L-Methionine + H2O (R00177, EC 2.5.1.6). Catalysed by S-adenosylmethionine synthetase: PAAG_02901, PAAG_07821.
Step 2: S-Adenosyl-L-methionine => S-Adenosyl-L-homocysteine. S-Adenosyl-L-methionine + DNA cytosine <=> S-Adenosyl-L-homocysteine + 5-Methylcytosine in DNA (R04858, EC 2.1.1.37). Catalysed by DNA (cytosine-5)-methyltransferase 1: PAAG_04562, PAAG_05080.
Step 3: S-Adenosyl-L-homocysteine => L-Homocysteine. S-Adenosyl-L-homocysteine + H2O <=> Adenosine + L-Homocysteine (R00192, EC 3.13.2.1). Catalysed by adenosylhomocysteinase: PAAG_02859.
Step 4: L-Serine + L-Homocysteine => L-Cystathionine. L-Serine + L-Homocysteine <=> L-Cystathionine + H2O (R01290, EC 4.2.1.22). Catalysed by cystathionine beta-synthase: PAAG_08986.

## Reaction sequence 3 (genes listed for only part of it)
Step 1: L-Methionine => S-Adenosyl-L-methionine. Reaction R00177 (PAAG_02901, PAAG_07821), as in step 1 of reaction sequence 2.
Step 2: S-Adenosyl-L-methionine => S-Adenosylmethioninamine. S-Adenosyl-L-methionine + H+ <=> S-Adenosylmethioninamine + CO2 (R00178, EC 4.1.1.50). Catalysed by S-adenosylmethionine decarboxylase: PAAG_04279.
Step 3: S-Adenosylmethioninamine => 5'-Methylthioadenosine. S-Adenosylmethioninamine + Putrescine <=> 5'-Methylthioadenosine + Spermidine (R01920, EC 2.5.1.16). Catalysed by spermidine synthase: PAAG_04443.
Step 4: 5'-Methylthioadenosine => 5-Methylthio-D-ribose. Reaction R01401. No gene is listed for this step.
Step 5: 5-Methylthio-D-ribose => S-Methyl-5-thio-D-ribose 1-phosphate. Reaction R04143. No gene is listed for this step.
Alternative to steps 4-5: 5'-Methylthioadenosine => S-Methyl-5-thio-D-ribose 1-phosphate. 5'-Methylthioadenosine + Orthophosphate <=> Adenine + S-Methyl-5-thio-D-ribose 1-phosphate (R01402, EC 2.4.2.28). Catalysed by 5'-methylthioadenosine phosphorylase: PAAG_01302.
Step 6: S-Methyl-5-thio-D-ribose 1-phosphate <=> S-Methyl-5-thio-D-ribulose 1-phosphate (R04420, EC 5.3.1.23). Catalysed by methylthioribose-1-phosphate isomerase: PAAG_11180.
Step 7: S-Methyl-5-thio-D-ribulose 1-phosphate => 2,3-Diketo-5-methylthiopentyl-1-phosphate. S-Methyl-5-thio-D-ribulose 1-phosphate <=> 2,3-Diketo-5-methylthiopentyl-1-phosphate + H2O (R07392, EC 4.2.1.109). Catalysed by methylthioribulose-1-phosphate dehydratase: PAAG_07038.
Step 8: 2,3-Diketo-5-methylthiopentyl-1-phosphate => 2-Hydroxy-3-keto-5-methylthiopentenyl-1-phosphate. Reaction R07393. No gene is listed for this step.
Step 9: 2-Hydroxy-3-keto-5-methylthiopentenyl-1-phosphate => 1,2-Dihydroxy-5-(methylthio)pent-1-en-3-one. Reaction R07394. No gene is listed for this step.
Step 10: 1,2-Dihydroxy-5-(methylthio)pent-1-en-3-one => 4-Methylthio-2-oxobutanoic acid. 1,2-Dihydroxy-5-(methylthio)pent-1-en-3-one + Oxygen <=> 4-Methylthio-2-oxobutanoic acid + Formate (R07364, EC 1.13.11.54). Catalysed by 1,2-dihydroxy-3-keto-5-methylthiopentene dioxygenase: PAAG_03569.
Step 11: 4-Methylthio-2-oxobutanoic acid => L-Methionine. Reaction R07396 or R12507. No gene is listed for this step.

## Further reactions
L-Cystathionine <=> L-Cysteine. L-Cystathionine + H2O <=> L-Cysteine + Ammonia + 2-Oxobutanoate (R01001, EC 4.4.1.1). Catalysed by cystathionine gamma-lyase: PAAG_04701.
O-Acetyl-L-serine + Hydrogen sulfide => L-Cysteine. O-Acetyl-L-serine + Hydrogen sulfide <=> L-Cysteine + Acetate (R00897, EC 2.5.1.47). Catalysed by cysteine synthase: PAAG_07813, PAAG_04804; O-acetylhomoserine/O-acetylserine sulfhydrylase: PAAG_08100.
1,2-Dihydroxy-5-(methylthio)pent-1-en-3-one => 3-(Methylthio)propanoate. 1,2-Dihydroxy-5-(methylthio)pent-1-en-3-one + Oxygen <=> 3-(Methylthio)propanoate + Formate + CO (R07363, EC 1.13.11.53). Catalysed by 1,2-dihydroxy-3-keto-5-methylthiopentene dioxygenase: PAAG_03569.
L-Homoserine => O-Acetyl-L-homoserine. Acetyl-CoA + L-Homoserine <=> CoA + O-Acetyl-L-homoserine (R01776, EC 2.3.1.31). Catalysed by homoserine O-acetyltransferase/O-succinyltransferase: PAAG_04925.
O-Acetyl-L-homoserine => L-Homocysteine. O-Acetyl-L-homoserine + Thiosulfate + Thioredoxin + H+ <=> L-Homocysteine + Sulfite + Thioredoxin disulfide + Acetate (R02026). Catalysed by cystathionine gamma-synthase: PAAG_08928.
O-Acetyl-L-homoserine => L-Cystathionine. O-Acetyl-L-homoserine + L-Cysteine <=> L-Cystathionine + Acetate (R03217, EC 2.5.1.48). Catalysed by cystathionine gamma-synthase: PAAG_08928.
O-Succinyl-L-homoserine => 2-Oxobutanoate. O-Succinyl-L-homoserine + H2O <=> 2-Oxobutanoate + Succinate + Ammonia (R00999, EC 2.5.1.48). Catalysed by cystathionine gamma-synthase: PAAG_08928.
2-Oxobutanoate <=> (S)-2-Aminobutanoate. (S)-2-Aminobutanoate + 2-Oxoglutarate <=> 2-Oxobutanoate + L-Glutamate (R10991, EC 2.6.1.42). Catalysed by branched-chain amino acid aminotransferase: PAAG_06072, PAAG_04401.
(S)-2-Aminobutanoate => gamma-L-Glutamyl-L-2-aminobutyrate. ATP + L-Glutamate + (S)-2-Aminobutanoate <=> ADP + Orthophosphate + gamma-L-Glutamyl-L-2-aminobutyrate (R10993, EC 6.3.2.2). Catalysed by glutamate---cysteine ligase catalytic subunit: PAAG_04016; glutamate---cysteine ligase regulatory subunit: PAAG_05860.
gamma-L-Glutamyl-L-2-aminobutyrate => Ophthalmate. ATP + gamma-L-Glutamyl-L-2-aminobutyrate + Glycine <=> ADP + Orthophosphate + Ophthalmate (R10994, EC 6.3.2.3). Catalysed by glutathione synthase: PAAG_00462.
O-Succinyl-L-homoserine => L-Homocysteine. O-Succinyl-L-homoserine + Hydrogen sulfide <=> L-Homocysteine + Succinate (R01288, EC 2.5.1.48). Catalysed by cystathionine gamma-synthase: PAAG_08928.
L-Cysteine <=> Pyruvate. L-Cysteine + H2O <=> Hydrogen sulfide + Pyruvate + Ammonia (R00782, EC 4.4.1.1, 4.4.1.13). Catalysed by cystathionine gamma-lyase: PAAG_04701; cysteine-S-conjugate beta-lyase: PAAG_08405.
L-Cysteine => 3-Sulfino-L-alanine. L-Cysteine + Oxygen <=> 3-Sulfino-L-alanine (R00893, EC 1.13.11.20). Catalysed by cysteine dioxygenase: PAAG_08649.
3-Sulfino-L-alanine => 3-Sulfinylpyruvate. 3-Sulfino-L-alanine + 2-Oxoglutarate <=> 3-Sulfinylpyruvate + L-Glutamate (R02619, EC 2.6.1.1). Catalysed by aspartate aminotransferase, cytoplasmic: PAAG_06506, PAAG_01144; aspartate aminotransferase, mitochondrial: PAAG_02603.
Mercaptopyruvate => Pyruvate. Mercaptopyruvate + Thioredoxin <=> Hydrogen sulfide + Pyruvate + Thioredoxin disulfide (R03105, EC 2.8.1.2). Catalysed by thiosulfate/3-mercaptopyruvate sulfurtransferase: PAAG_08585.
L-Cysteine <=> Mercaptopyruvate. L-Cysteine + 2-Oxoglutarate <=> Mercaptopyruvate + Glutamate (R00896, EC 2.6.1.1). Catalysed by aspartate aminotransferase, cytoplasmic: PAAG_06506, PAAG_01144; aspartate aminotransferase, mitochondrial: PAAG_02603.
L-Cysteate <=> 3-Sulfopyruvate. L-Cysteate + 2-Oxoglutarate <=> 3-Sulfopyruvate + L-Glutamate (R02433, EC 2.6.1.1). Catalysed by aspartate aminotransferase, cytoplasmic: PAAG_06506, PAAG_01144; aspartate aminotransferase, mitochondrial: PAAG_02603.
L-Cystine => Thiocysteine. L-Cystine + H2O <=> Pyruvate + Ammonia + Thiocysteine (R02408, EC 4.4.1.1, 4.4.1.13). Catalysed by cystathionine gamma-lyase: PAAG_04701; cysteine-S-conjugate beta-lyase: PAAG_08405.
L-Serine => Dehydroalanine. L-Serine <=> Dehydroalanine + H2O (R00590, EC 4.3.1.17). Catalysed by L-serine/L-threonine ammonia-lyase: PAAG_11162.
O-Phospho-L-serine <=> 3-Phosphonooxypyruvate. O-Phospho-L-serine + 2-Oxoglutarate <=> 3-Phosphonooxypyruvate + L-Glutamate (R04173, EC 2.6.1.52). Catalysed by phosphoserine aminotransferase: PAAG_03613.
3-Phosphonooxypyruvate <=> 3-Phospho-D-glycerate. 3-Phospho-D-glycerate + NAD+ <=> 3-Phosphonooxypyruvate + NADH + H+ (R01513, EC 1.1.1.95). Catalysed by D-3-phosphoglycerate dehydrogenase / 2-oxoglutarate reductase: PAAG_08701, PAAG_08910.
O-Phospho-L-serine => L-Cysteine. O-Phospho-L-serine + Hydrogen sulfide <=> L-Cysteine + Orthophosphate (R07274, EC 2.5.1.47). Catalysed by cysteine synthase: PAAG_07813, PAAG_04804.
L-Methionine S-oxide => L-Methionine. L-Methionine + Thioredoxin disulfide + H2O <=> L-Methionine S-oxide + Thioredoxin (R02025, EC 1.8.4.14). Catalysed by L-methionine (R)-S-oxide reductase: PAAG_03783.
(2R)-3-Sulfolactate <=> 3-Sulfopyruvate. (2R)-3-Sulfolactate + NAD+ <=> 3-Sulfopyruvate + NADH + H+ (R07136, EC 1.1.1.37). Catalysed by malate dehydrogenase: PAAG_08449, PAAG_00053.

## Other genes on the map
PAAG_05743: aromatic amino acid aminotransferase [K00838; EC 2.6.1.57, 2.6.1.39, 2.6.1.27, 2.6.1.5]

## Compounds on the reference map, across all species
S-Adenosyl-L-methionine; S-Adenosyl-L-homocysteine; Pyruvate; L-Alanine; L-Aspartate; Glutathione; Sulfate; L-Serine; L-Methionine; Sulfite; L-Cysteine; 2-Oxobutanoate; L-Homocysteine; 5'-Methylthioadenosine; 3-Phospho-D-glycerate; L-Homoserine; Hydrogen sulfide; Methanethiol; L-Aspartate 4-semialdehyde; L-Cystine; L-Cysteate; 3-Sulfino-L-alanine; D-Cysteine; Mercaptopyruvate; O-Acetyl-L-serine; O-Phospho-L-serine; O-Acetyl-L-homoserine; O-Succinyl-L-homoserine; S-Adenosylmethioninamine; 4-Methylthio-2-oxobutanoic acid; 1-Aminocyclopropane-1-carboxylate; L-Homocystine; Thiocysteine; Dehydroalanine; L-Cystathionine; (S)-2-Aminobutanoate; L-Methionine S-oxide; 4-Phospho-L-aspartate; 5-Methylthio-D-ribose; N-Formylmethionine; 3-Phosphonooxypyruvate; S-Inosyl-L-homocysteine; S-Ribosyl-L-homocysteine; S-Methyl-5-thio-D-ribose 1-phosphate; S-Methyl-5-thio-D-ribulose 1-phosphate; Nicotianamine; Aminoacyl-L-methionine; S-Glutathionyl-L-cysteine; 3-Sulfinylpyruvate; 3-Sulfopyruvate; 3-Mercaptolactate; S-Sulfo-L-cysteine; Ethylene; 3-(Methylthio)propanoate; Sulfur dioxide; 1-Deoxy-D-xylulose 5-phosphate; HSO3-; (S)-3-Sulfolactate; (2R)-3-Sulfolactate; 1,2-Dihydroxy-5-(methylthio)pent-1-en-3-one; 2,3-Diketo-5-methylthiopentyl-1-phosphate; 2-Hydroxy-3-keto-5-methylthiopentenyl-1-phosphate; N-Acyl-L-homoserine lactone; 5'-S-Methyl-5'-thioinosine; gamma-L-Glutamyl-L-2-aminobutyrate; Ophthalmate; S-Methyl-1-thio-D-xylulose 5-phosphate

The pathway described above: Cysteine and methionine metabolism - Paracoccidioides lutzii Pb01
KEGG pathway pbl00270
Class: Metabolism > Amino acid metabolism

Cysteine and methionine are sulfur-containing amino acids. Cysteine is synthesized from serine through different pathways in different organism groups. In bacteria and plants, cysteine is converted from serine (via acetylserine) by transfer of hydrogen sulfide. In animals, methionine-derived homocysteine is used as sulfur source and its condensation product with serine (cystathionine) is converted to cysteine. Cysteine is metabolized to pyruvate in multiple routes. Methionine is an essential amino acid, which animals cannot synthesize. In bacteria and plants, methionine is synthesized from aspartate. S-Adenosylmethionine (SAM), synthesized from methionine and ATP, is a methyl group donor in many important transfer reactions including DNA methylation for regulation of gene expression. SAM may also be used to regenerate methionine in the methionine salvage pathway.

## Modules complete in this genome
Methionine degradation (M00035)
Cysteine biosynthesis, homocysteine + serine => cysteine (M00338)
Methionine biosynthesis, aspartate => homoserine => methionine (M00017)

## Related pathways
Glycolysis / Gluconeogenesis; Alanine, aspartate and glutamate metabolism; Glycine, serine and threonine metabolism; Valine, leucine and isoleucine biosynthesis; Taurine and hypotaurine metabolism; Glutathione metabolism; Pyruvate metabolism; Propanoate metabolism; Pantothenate and CoA biosynthesis; Terpenoid backbone biosynthesis; Sulfur metabolism
